# Vesicle trafficking > post-Golgi trafficking > vesicle tethering > GARP/EARP complexes > GARP-specific component VPS54

Organism: Eucalyptus grandis
Source: MapMan bin assignment (PLAZA 5.0)

Genes assigned to this bin (1):
- LOC104425587 (vacuolar protein sorting-associated protein 54, chloroplastic)

Identifier: 22.3.4.8.4
Parent bin: Vesicle trafficking > post-Golgi trafficking > vesicle tethering > GARP/EARP complexes
